One subsystem of EMBL GEMs Sinorhizobium medicae WSM419, a genome-scale metabolic model of Sinorhizobium medicae WSM419: 21 reactions and 28 genes.
The model file names no subsystems; reactions are grouped by the subsystem or pathway that their identifiers have in BiGG, VMH, KEGG or MetaCyc, so a group may be only a fragment of its pathway.

1. 3-deoxy-D-arabino-heptulosonate 7-phosphate synthetase, EC 2.5.1.54
   D-Erythrose 4-phosphate + H2O + Phosphoenolpyruvate -> 2-Dehydro-3-deoxy-D-arabino-heptonate 7-phosphate + Phosphate  (cytosol)
   Genes: YP_001327246.1

2. 3-dehydroquinate synthase, EC 4.2.3.4
   2-Dehydro-3-deoxy-D-arabino-heptonate 7-phosphate -> 3-Dehydroquinate + Phosphate  (cytosol)
   Genes: YP_001328229.1

3. 3-dehydroquinate dehydratase, irreversible, EC 4.2.1.10
   3-Dehydroquinate -> 3-Dehydroshikimate + H2O  (cytosol)
   Genes: YP_001314361.1 or YP_001326643.1

4. Shikimate dehydrogenase, EC 1.1.1.282
   3-Dehydroshikimate + H+ + Nicotinamide adenine dinucleotide phosphate - reduced <-> Nicotinamide adenine dinucleotide phosphate + Shikimate  (cytosol)
   Genes: YP_001328870.1

5. Shikimate kinase, EC 2.7.1.71
   ATP + Shikimate -> ADP + H+ + Shikimate 5-phosphate  (cytosol)
   Genes: YP_001328230.1

6. 3-phosphoshikimate 1-carboxyvinyltransferase, EC 2.5.1.19
   Phosphoenolpyruvate + Shikimate 5-phosphate <-> 5-O-(1-Carboxyvinyl)-3-phosphoshikimate + Phosphate  (cytosol)
   Genes: YP_001329109.1

7. Chorismate synthase, EC 4.2.3.5
   5-O-(1-Carboxyvinyl)-3-phosphoshikimate -> Chorismate + Phosphate  (cytosol)
   Genes: YP_001326206.1

8. Anthranilate synthase, EC 4.1.3.27
   Chorismate + L-Glutamine -> Anthranilate + L-Glutamate + H+ + Pyruvate  (cytosol)

9. Anthranilate phosphoribosyltransferase, EC 2.4.2.18
   Anthranilate + 5-Phospho-alpha-D-ribose 1-diphosphate -> Diphosphate + N-(5-Phospho-D-ribosyl)anthranilate  (cytosol)
   Genes: YP_001327089.1

10. Phosphoribosylanthranilate isomerase (irreversible), EC 5.3.1.24
   N-(5-Phospho-D-ribosyl)anthranilate -> 1-(2-Carboxyphenylamino)-1-deoxy-D-ribulose 5-phosphate  (cytosol)
   Genes: YP_001312760.1 or YP_001328895.1

11. Indole-3-glycerol-phosphate synthase, EC 4.1.1.48
   1-(2-Carboxyphenylamino)-1-deoxy-D-ribulose 5-phosphate + H+ -> C'-(3-Indolyl)-glycerol 3-phosphate + CO2 + H2O  (cytosol)
   Genes: YP_001327090.1

12. Tryptophan synthase (indoleglycerol phosphate), EC 4.2.1.20
   C'-(3-Indolyl)-glycerol 3-phosphate + L-Serine -> Glyceraldehyde 3-phosphate + H2O + L-Tryptophan  (cytosol)
   Genes: YP_001328896.1 and YP_001328897.1

13. Tryptophan synthase (indoleglycerol phosphate), EC 4.2.1.20
   C'-(3-Indolyl)-glycerol 3-phosphate -> Glyceraldehyde 3-phosphate + Indole  (cytosol)
   Genes: YP_001328897.1

14. Tryptophan synthase (indole), EC 4.2.1.20
   Indole + L-Serine -> H2O + L-Tryptophan  (cytosol)
   Genes: YP_001328896.1

15. Phenylalanine transaminase, EC 2.6.1.9
   2-Oxoglutarate + L-Phenylalanine <-> L-Glutamate + Phenylpyruvate  (cytosol)
   Genes: YP_001314846.1 or YP_001325861.1 or YP_001326276.1 or YP_001326356.1 or YP_001327624.1 or YP_001327643.1 or YP_001327900.1 or YP_001328079.1 or YP_001328819.1 or YP_001329162.1

16. Tyrosine transaminase, EC 2.6.1.1, 2.6.1.5, 2.6.1.57
   2-Oxoglutarate + L-Tyrosine <-> 3-(4-Hydroxyphenyl)pyruvate + L-Glutamate  (cytosol)
   Genes: YP_001314846.1 or YP_001325861.1 or YP_001326356.1 or YP_001327624.1 or YP_001327643.1 or YP_001327900.1 or YP_001328079.1 or YP_001328819.1 or YP_001329162.1

17. Indolepyruvate ferredoxin oxidoreductase (phenylpyvurate)
   Coenzyme A + Phenylpyruvate + Ferredoxin (oxidized form 4:2) <-> CO2 + H+ + Phenylacetyl-CoA + Ferredoxin (reduced form 4:2)  (cytosol)

18. Chorismate mutase, EC 5.4.99.5
   Chorismate -> Prephenate  (cytosol)
   Genes: YP_001328757.1

19. Prephenate dehydrogenase, EC 1.3.1.12
   Nicotinamide adenine dinucleotide + Prephenate -> 3-(4-Hydroxyphenyl)pyruvate + CO2 + Nicotinamide adenine dinucleotide - reduced  (cytosol)
   Genes: YP_001328214.1 or YP_001328757.1 or YP_001329109.1

20. Prephenate dehydratase, EC 4.2.1.91
   H+ + Prephenate -> CO2 + H2O + Phenylpyruvate  (cytosol)
   Genes: YP_001329081.1

21. Indole 3 pyruvate decarboxylase, EC 4.1.1.74
   H+ + Indolepyruvate <-> CO2 + Indole 3 acetaldehyde  (cytosol)
   Genes: YP_001314600.1

Genes: YP_001327089.1, YP_001328757.1, YP_001326206.1, YP_001327246.1, YP_001328229.1, YP_001314361.1, YP_001326643.1, YP_001327090.1, YP_001314600.1, YP_001314846.1, YP_001325861.1, YP_001326276.1, YP_001326356.1, YP_001327624.1, YP_001327643.1, YP_001327900.1, YP_001328079.1, YP_001328819.1, YP_001329162.1, YP_001328214.1, YP_001329109.1, YP_001329081.1, YP_001312760.1, YP_001328895.1, YP_001328870.1, YP_001328230.1, YP_001328896.1, YP_001328897.1

Subsystem: Tyrosine, Tryptophan, and Phenylalanine Metabolism